Organism: Marchantia polymorpha
Source: MapMan bin assignment (PLAZA 5.0)

Genes assigned to this bin (1):
- Mapoly0101s0006

MapMan bin: RNA biosynthesis > transcriptional regulation > transcription factor (ARR-B)
Identifier: 15.5.23
Parent bin: RNA biosynthesis > transcriptional regulation
